Protein ubiquitination in Ustilago bromivora

Class: Protein modification. Proteins placed by automatic annotation (unreviewed entries).

Other members. Genes: UBRO2_01821 (A0A1K0FV53), UBRO2_00412 (A0A1K0G2T7), UBRO2_01020 (A0A1K0GJS6), UBRO2_05895 (A0A1K0GW03), UBRO2_01067 (A0A1K0H1S1), UBRO2_04614 (A0A1K0HG45), UBRO2_03677 (A0A1K0HLU8), UBRO2_01419 (A0A8H8QJX3), UBRO2_01448 (A0A8H8QL48), UBRO2_02943 (A0A8H8QLW3), UBRO2_02425 (A0A8H8QLZ5), UBRO2_01215 (A0A8H8TRR1)
